L-serine biosynthesis in Aureicoccus marinus

Class: Amino-acid biosynthesis. Proteins placed by automatic annotation (unreviewed entries).

Sub-pathway: L-serine from 3-phospho-D-glycerate
Step 1 of 3: phosphoglycerate dehydrogenase (EC 1.1.1.95); 2-oxoglutarate reductase (EC 1.1.1.399). Genes: BST99_02910 (A0A2S7T4J1)
  (2R)-3-phosphoglycerate + NAD(+) = 3-phosphooxypyruvate + NADH + H(+) [RHEA:12641]
  (R)-2-hydroxyglutarate + NAD(+) = 2-oxoglutarate + NADH + H(+) [RHEA:49612]
Step 2 of 3: phosphoserine transaminase (EC 2.6.1.52). Genes: serC (BST99_04365, A0A2S7T650)
  O-phospho-L-serine + 2-oxoglutarate = 3-phosphooxypyruvate + L-glutamate [RHEA:14329]
  4-(phosphooxy)-L-threonine + 2-oxoglutarate = (R)-3-hydroxy-2-oxo-4-phosphooxybutanoate + L-glutamate [RHEA:16573]
